Sec pathway in Pannonibacter phragmitetus 31801

Genome GCF_001484065.1 (Alphaproteobacteria); 8 of 9 orthologous groups present.

- SecA, Preprotein translocase subunit SecA (COG0653): APZ00_RS08285 (WP_058898640.1, 928 aa)
- SecB, Preprotein translocase subunit SecB (COG1952): APZ00_RS04650 (WP_050473564.1, 164 aa)
- SecE, Preprotein translocase subunit SecE (COG0690): APZ00_RS21725 (WP_019966700.1, 65 aa)
- SecG, Protein translocase subunit SecG (COG1314): APZ00_RS17980 (WP_050471561.1, 135 aa)
- SecY, Preprotein translocase subunit SecY (COG0201): APZ00_RS21555 (WP_050474672.1, 443 aa)
- Srp, Signal recognition particle GTPase Srp/Ffh (COG0541): APZ00_RS06645 (WP_058898437.1, 526 aa)
- FtsY, Signal recognition particle GTPase FtsY (COG0552): APZ00_RS06955 (WP_082675906.1, 411 aa)
- YidC, Membrane protein insertase Oxa1/YidC/SpoIIIJ (COG0706): APZ00_RS03115 (WP_058898012.1, 603 aa)
Not found in this genome: Oxa1 (COG1422)
